DTDP-L-rhamnose biosynthesis in Vibrio gazogenes DSM 21264 = NBRC 103151

Class: Carbohydrate biosynthesis. Proteins placed by automatic annotation (unreviewed entries).

Member: dTDP-4-dehydrorhamnose 3,5-epimerase (EC 5.1.3.13). Genes: SAMN02745781_03849 (A0A1M5GLW1)
  dTDP-4-dehydro-6-deoxy-alpha-D-glucose = dTDP-4-dehydro-beta-L-rhamnose [RHEA:16969]
Member: dTDP-4-dehydrorhamnose reductase (EC 1.1.1.133). Genes: SAMN02745781_03848 (A0A1M5GM36)
  dTDP-beta-L-rhamnose + NADP(+) = dTDP-4-dehydro-beta-L-rhamnose + NADPH + H(+) [RHEA:21796]
